Organism: Zea mays M37W
Source: MaizeGDB_E2P2_M37W E2P2 pathway table (computationally predicted pathway/genome database)

Reactions in order:
1. α,α-trehalose + H2O => β-D-glucopyranose + α-D-glucopyranose (EC 3.2.1.28; location: periplasm (sensu Gram-negative Bacteria), cytosol)
   enzyme: alpha,alpha-trehalase, encoded by Zm00032ab021710
2. D-glucopyranose + ATP => D-glucopyranose 6-phosphate + ADP + H+ (EC 2.7.1.1, 2.7.1.2)
   enzyme: hexokinase, encoded by Zm00032ab079450, Zm00032ab124250, Zm00032ab145470, Zm00032ab157870, Zm00032ab158880, Zm00032ab295370, Zm00032ab297250, Zm00032ab306410, Zm00032ab369910, Zm00032ab379390, Zm00032ab399150, Zm00032ab446420

Genes (13): Zm00032ab021710, Zm00032ab079450, Zm00032ab124250, Zm00032ab145470, Zm00032ab157870, Zm00032ab158880, Zm00032ab295370, Zm00032ab297250, Zm00032ab306410, Zm00032ab369910, Zm00032ab379390, Zm00032ab399150, Zm00032ab446420

Pathway name: trehalose degradation II (cytosolic)

Identifier: PWY0-1182
Pathway class: Trehalose Degradation
Linked pathways: α,α-trehalose -> trehalose biosynthesis I; β-D-glucose 6-phosphate -> glycolysis I (from glucose 6-phosphate)
Evidence in the reference record: experimental

Summary (from the reference record of this pathway):
General information: Until recently, the existence of α,α-trehalose (a disaccharide widespread among microorganisms and invertebrates and involved in stress protection, particularly with regard to desiccation, freezing, and heat stress), in vascular plants was under debate. However, trehalose has since been shown to be present in Arabidopsis [PMID 11161063, 11520870]. Trehalase, the enzyme activity that hydrolyses α,α-trehalose, is present in all organs of higher plants, with the highest activities in flowers. In Arabidopsis, trehalase activity is present in multiple tissues and it is particularly high in flowers [PMID 11161063]. In Arabidopsis, the formation of Clubroot, a disease characterized by stunted growth and by gall formation in the root system of infected plants, resulted in a strong increase in trehalase activity in the roots (including the hypocotyls) [PMID 12118885].
